A KEGG organism pathway
Organism: Rhodococcus jostii (Prokaryotes > Bacteria > Actinomycetota > Rhodococcus)
The steps and any description are KEGG's general ones. This genome's genes are matched to them by orthology.

Genes:
RHA1_ro01126: DNA-directed DNA polymerase [K02342; EC 2.7.7.7]
RHA1_ro10065: possible exonuclease [K02342; EC 2.7.7.7]
RHA1_ro05104: DNA polymerase [K02342; EC 2.7.7.7]
RHA1_ro01831: probable DNA polymerase III [K02342; EC 2.7.7.7]
dnaE1 (RHA1_ro01069): DNA-directed DNA polymerase III alpha subunit [K02337; EC 2.7.7.7]
RHA1_ro04199: DNA polymerase III subunit [K02343; EC 2.7.7.7]
RHA1_ro04354: probable DNA-directed DNA polymerase III delta prime subunit [K02341; EC 2.7.7.7]
RHA1_ro01286: possible DNA polymerase III delta subunit [K02340; EC 2.7.7.7]
dnaN (RHA1_ro03667): DNA-directed DNA polymerase III beta subunit [K02338; EC 2.7.7.7]
dnaB (RHA1_ro03428): replicative DNA helicase [K02314; EC 5.6.2.3]
dnaG (RHA1_ro01214): DNA primase [K02316; EC 2.7.7.101]
RHA1_ro01396: single-strand DNA binding protein [K03111]
RHA1_ro03431: single-strand binding protein [K03111]
RHA1_ro02274: probable ribonuclease H [K03469; EC 3.1.26.4]
RHA1_ro01181: probable alpha-ribazole phosphatase [K22316; EC 3.1.26.4, 3.1.3.73]
RHA1_ro06544: ribonuclease H [K03470; EC 3.1.26.4]
polA (RHA1_ro00990): DNA-directed DNA polymerase I [K02335; EC 2.7.7.7]
RHA1_ro06469: DNA ligase (NAD+) [K01972; EC 6.5.1.2]

The pathway described above: DNA replication - Rhodococcus jostii
KEGG pathway rha03030
Class: Genetic Information Processing > Replication and repair
